Thiamine biosynthesis in Tessaracoccus flavescens SST-39T

Genome GCF_001998865.1 (Actinomycetota); 4 of 11 orthologous groups present.

- ThiD, Hydroxymethylpyrimidine/phosphomethylpyrimidine kinase (COG0351; EC 2.7.1.49;EC 2.7.4.7): BW733_RS05525 (WP_077348644.1, 289 aa)
- ThiE, Thiamine monophosphate synthase (COG0352; EC 2.5.1.3): BW733_RS02240 (WP_077347516.1, 226 aa), BW733_RS05520 (WP_077348642.1, 225 aa)
- ThiL, Thiamine monophosphate kinase (COG0611; EC 2.7.4.16): BW733_RS15065 (WP_077351759.1, 307 aa)
- ThiM, Hydroxyethylthiazole kinase (COG2145; EC 2.7.1.50): BW733_RS05515 (WP_077352757.1, 267 aa)
Not found in this genome: ThiC (COG0422), ThiS (COG2104), ThiI (COG0301), ThiG (COG2022), ThiH (COG1060), ThiN (COG1564), ThiR (COG1992)
